EMBL GEMs Oceanobacter kriegii DSM 6294: Pentose phosphate pathway
Organism: Oceanobacter kriegii DSM 6294
13 reactions and 14 genes.
The model file names no subsystems; reactions are grouped by the subsystem or pathway that their identifiers have in BiGG, VMH, KEGG or MetaCyc, so a group may be only a fragment of its pathway.

1. Sedoheptulose 1,7-bisphosphate D-glyceraldehyde-3-phosphate-lyase, EC 4.1.2.13
   Sedoheptulose 1,7-bisphosphate ⇌ Dihydroxyacetone phosphate + D-Erythrose 4-phosphate  (cytosol)
   Genes: WP_028293149.1

2. Transaldolase, EC 2.2.1.2
   Glyceraldehyde 3-phosphate + Sedoheptulose 7-phosphate ⇌ D-Erythrose 4-phosphate + D-Fructose 6-phosphate  (cytosol)
   Genes: WP_028291956.1

3. Transketolase, EC 2.2.1.1
   D-Erythrose 4-phosphate + D-Xylulose 5-phosphate ⇌ D-Fructose 6-phosphate + Glyceraldehyde 3-phosphate  (cytosol)
   Genes: WP_028293281.1 or (WP_028291932.1 and WP_028291933.1)

4. Transketolase, EC 2.2.1.1
   Alpha-D-Ribose 5-phosphate + D-Xylulose 5-phosphate ⇌ Glyceraldehyde 3-phosphate + Sedoheptulose 7-phosphate  (cytosol)
   Genes: WP_028293281.1 or (WP_028291932.1 and WP_028291933.1)

5. Glucose 6-phosphate dehydrogenase, EC 1.1.1.49
   D-Glucose 6-phosphate + Nicotinamide adenine dinucleotide phosphate ⇌ 6-phospho-D-glucono-1,5-lactone + H+ + Nicotinamide adenine dinucleotide phosphate - reduced  (cytosol)
   Genes: WP_028292928.1 or WP_028292979.1

6. 6-phosphogluconolactonase, EC 3.1.1.31
   6-phospho-D-glucono-1,5-lactone + H2O → 6-Phospho-D-gluconate + H+  (cytosol)
   Genes: WP_036535038.1

7. 6-phosphogluconate dehydratase, EC 4.2.1.12
   6-Phospho-D-gluconate → 2-Dehydro-3-deoxy-D-gluconate 6-phosphate + H2O  (cytosol)
   Genes: WP_051218854.1

8. 2-dehydro-3-deoxy-phosphogluconate aldolase, EC 4.1.2.55
   2-Dehydro-3-deoxy-D-gluconate 6-phosphate → Glyceraldehyde 3-phosphate + Pyruvate  (cytosol)
   Genes: WP_036535036.1

9. Phosphogluconate dehydrogenase, EC 1.1.1.44
   6-Phospho-D-gluconate + Nicotinamide adenine dinucleotide phosphate → CO2 + Nicotinamide adenine dinucleotide phosphate - reduced + D-Ribulose 5-phosphate  (cytosol)
   Genes: WP_028292231.1

10. Ribulose 5-phosphate 3-epimerase, EC 5.1.3.1
   D-Ribulose 5-phosphate ⇌ D-Xylulose 5-phosphate  (cytosol)
   Genes: WP_036537208.1

11. Ribose-5-phosphate isomerase, EC 5.3.1.6
   Alpha-D-Ribose 5-phosphate ⇌ D-Ribulose 5-phosphate  (cytosol)
   Genes: WP_028291986.1

12. Glucose 6 phosphate isomerase, EC 5.3.1.9
   D-Glucose 6-phosphate ⇌ Beta D glucose 6 phosphate  (cytosol)
   Genes: WP_028295071.1

13. Beta-D-Glucose-6-phosphate NADP+ 1-oxoreductase, EC 1.1.1.49
   Nicotinamide adenine dinucleotide phosphate + Beta D glucose 6 phosphate → 6-phospho-D-glucono-1,5-lactone + H+ + Nicotinamide adenine dinucleotide phosphate - reduced  (cytosol)
   Genes: WP_028292979.1